DTDP-L-rhamnose biosynthesis in Salinispira pacifica

Class: Carbohydrate biosynthesis. Proteins placed by automatic annotation (unreviewed entries).

Member: dTDP-4-dehydrorhamnose reductase (EC 1.1.1.133). Genes: L21SP2_2795 (V5WKH6)
  dTDP-beta-L-rhamnose + NADP(+) = dTDP-4-dehydro-beta-L-rhamnose + NADPH + H(+) [RHEA:21796]
